# Polyamine metabolism > spermidine/spermine

Organism: Ostreococcus lucimarinus
Source: MapMan bin assignment (Mercator4 X4, Ensembl Plants 39)

Polyamine metabolism > spermidine/spermine > synthesis (1):
SPD2

Identifier: 8.2
Parent bin: Polyamine metabolism
Child terms with annotated genes: Polyamine metabolism > spermidine/spermine > synthesis (1)
